Minicystis-rosea (paromita98/RECONSTRUCTION-OF-GENOME-SCALE-METABOLIC-MODEL): methyl parathion degradation
Organism: Minicystis rosea
3 reactions.

- H2O + DNTP ⇌ H+ + PNP + DETP in the cytosol. rxn03721 (EC 3.1.8.1), no gene assigned.
- H2O + Paraoxon ⇌ H+ + PNP + Diethylphosphoric acid in the cytosol. rxn03837 (EC 3.1.8.1), no gene assigned.
- H2O + Aryl dialkyl phosphate ⇌ H+ + Phenol + Dialkyl phosphate in the cytosol. rxn11584 (EC 3.1.8.1), no gene assigned.